Organism: Marchantia polymorpha
Source: MapMan bin assignment (PLAZA 5.0)

Genes assigned to this bin (1):
- Mapoly0041s0086

MapMan bin: Protein modification > targeting peptide maturation > endomembrane system > SPC endoplasmic signal peptidase complex > component SPCs1
Identifier: 18.11.1.1.2
Parent bin: Protein modification > targeting peptide maturation > endomembrane system > SPC endoplasmic signal peptidase complex
